Polypeptide chain elongation in Tetrapyrgos nigripes

Class: Protein biosynthesis. Proteins placed by automatic annotation (unreviewed entries).

Member. Genes: D9758_001486 (A0A8H5GXY2)
  ATP + H2O = ADP + phosphate + H(+) [RHEA:13065]
Member. Genes: MEF1 (D9758_007889, A0A8H5D557)
  L-threonyl-[protein] + ATP = O-phospho-L-threonyl-[protein] + ADP + H(+) [RHEA:46608]
